Pck1
Organism: Rattus norvegicus (translated from human by orthology)
Modification: phosphorylation
Evidence: text mining, prediction, high-throughput screens or automatic expansion of pathway diagrams; not curated as such by hand; the effect may be indirect
Protein name: Phosphoenolpyruvate carboxykinase, cytosolic [GTP]

Proteins and sites reported downstream:
1. Prkaa1: Thr183 [REACH; PMID 29335519]